Organism: Setaria italica
Source: MapMan bin assignment (PLAZA 5.0)

Genes assigned to this bin (1):
- Seita.5G460800

MapMan bin: Protein modification > targeting peptide maturation > endomembrane system > gamma secretase complex > component PEN2
Identifier: 18.11.1.5.3
Parent bin: Protein modification > targeting peptide maturation > endomembrane system > gamma secretase complex
